EMBL GEMs Sinorhizobium meliloti 1021: Aromatic Acid Breakdown
Organism: Sinorhizobium meliloti 1021
3 reactions and 3 genes.
The model file names no subsystems; reactions are grouped by the subsystem or pathway that their identifiers have in BiGG, VMH, KEGG or MetaCyc, so a group may be only a fragment of its pathway.

- H+ [periplasm] + 3 Hydroxyphenylacetic acid [periplasm] => H+ [cytosol] + 3 Hydroxyphenylacetic acid [cytosol]. HPA permease, encoded by NP_384307.1.
- H+ + NADH + O2 + 3 Hydroxyphenylacetic acid => H2O + NAD+ + 3-4-Dihydroxyphenylacetate in the cytosol. HPA monooxygenase (EC 1.14.14.9), no gene assigned.
- Phenylacetic acid [extracellular space] <=> Phenylacetic acid [periplasm]. Phenylacetic acid transport via outer membrane porin, encoded by NP_387090.1 or NP_437471.1.

Genes: NP_384307.1, NP_387090.1, NP_437471.1